GJD3: predicted functional interactions
Reactome functional interaction network. Organism: Homo sapiens.

GJD3 has a predicted functional interaction (classifier score) with GJC1 (0.92).